Pathway: Terpenoid backbone biosynthesis - Haloarcula taiwanensis
KEGG pathway hta00900
Organism: Haloarcula taiwanensis (Prokaryotes > Archaea > Methanobacteriota > Haloarcula)
Projected from a reference pathway through KEGG orthologs, so not all of it need apply to this organism.
Class: Metabolism > Metabolism of terpenoids and polyketides

## C5 isoprenoid biosynthesis, mevalonate pathway, archaea (module M00849, complete in this genome)
Step 1: Acetyl-CoA <=> Acetoacetyl-CoA. 2 Acetyl-CoA <=> CoA + Acetoacetyl-CoA (R00238, EC 2.3.1.9). Catalysed by acetyl-CoA C-acetyltransferase: BVU17_03525, BVU17_07450, BVU17_07595, BVU17_15230, BVU17_17355.
Step 2: Acetoacetyl-CoA + Acetyl-CoA => (S)-3-Hydroxy-3-methylglutaryl-CoA. (S)-3-Hydroxy-3-methylglutaryl-CoA + CoA <=> Acetyl-CoA + H2O + Acetoacetyl-CoA (R01978, EC 2.3.3.10). Catalysed by hydroxymethylglutaryl-CoA synthase: BVU17_11095, BVU17_15225.
Step 3: (S)-3-Hydroxy-3-methylglutaryl-CoA => (R)-Mevalonate. (R)-Mevalonate + CoA + 2 NADP+ <=> (S)-3-Hydroxy-3-methylglutaryl-CoA + 2 NADPH + 2 H+ (R02082, EC 1.1.1.34). Catalysed by hydroxymethylglutaryl-CoA reductase (NADPH): BVU17_03145.
Step 4: (R)-Mevalonate => (R)-5-Phosphomevalonate. ATP + (R)-Mevalonate <=> ADP + (R)-5-Phosphomevalonate (R02245, EC 2.7.1.36). Catalysed by mevalonate kinase: BVU17_04100.
Step 5: (R)-5-Phosphomevalonate => trans-Anhydromevalonate 5-phosphate. Reaction R12894. No gene is listed for this step.
Step 6: trans-Anhydromevalonate 5-phosphate => Isopentenyl phosphate. Reaction R12895. No gene is listed for this step.
  Alternative to steps 5-6: (R)-5-Phosphomevalonate => Isopentenyl phosphate. (R)-5-Phosphomevalonate + ATP <=> Isopentenyl phosphate + ADP + Orthophosphate + CO2 (R10561, EC 4.1.1.99). Catalysed by phosphomevalonate decarboxylase: BVU17_10065.
Step 7: From the product of step 3: (R)-Mevalonate => (R)-Mevalonate 3-phosphate. Reaction R10779. No gene is listed for this step.
Step 8: (R)-Mevalonate 3-phosphate => (R)-Mevalonate 3,5-bisphosphate. Reaction R10780. No gene is listed for this step.
Step 9: (R)-Mevalonate 3,5-bisphosphate => Isopentenyl phosphate. Reaction R10781. No gene is listed for this step.
Step 10: Isopentenyl phosphate => Isopentenyl diphosphate. ATP + Isopentenyl phosphate <=> ADP + Isopentenyl diphosphate (R10093, EC 2.7.4.26). Catalysed by isopentenyl phosphate kinase: BVU17_04105.
Step 11: Isopentenyl diphosphate <=> Dimethylallyl diphosphate (R01123, EC 5.3.3.2). Catalysed by isopentenyl-diphosphate Delta-isomerase: BVU17_03465.

## C10-C20 isoprenoid biosynthesis, bacteria (module M00364, complete in this genome)
Step 1: Dimethylallyl diphosphate + Isopentenyl diphosphate => Geranyl diphosphate. Dimethylallyl diphosphate + Isopentenyl diphosphate <=> Diphosphate + Geranyl diphosphate (R01658, EC 2.5.1.1). Catalysed by geranylgeranyl diphosphate synthase, type I: BVU17_01885, BVU17_04120.
Step 2: Geranyl diphosphate + Isopentenyl diphosphate => trans,trans-Farnesyl diphosphate. Geranyl diphosphate + Isopentenyl diphosphate <=> Diphosphate + trans,trans-Farnesyl diphosphate (R02003, EC 2.5.1.10). Catalysed by geranylgeranyl diphosphate synthase, type I: BVU17_01885, BVU17_04120.
Step 3: trans,trans-Farnesyl diphosphate + Isopentenyl diphosphate => Geranylgeranyl diphosphate. trans,trans-Farnesyl diphosphate + Isopentenyl diphosphate <=> Diphosphate + Geranylgeranyl diphosphate (R02061, EC 2.5.1.29). Catalysed by geranylgeranyl diphosphate synthase, type I: BVU17_01885, BVU17_04120.

## Further reactions
  trans,trans-Farnesyl diphosphate => di-trans,poly-cis-Undecaprenyl diphosphate. trans,trans-Farnesyl diphosphate + 8 Isopentenyl diphosphate <=> di-trans,poly-cis-Undecaprenyl diphosphate + 8 Diphosphate (R06447, EC 2.5.1.31). Catalysed by undecaprenyl diphosphate synthase: BVU17_10990.
  Geranylgeranyl diphosphate => tritrans,heptacis-Undecaprenyl diphosphate. Geranylgeranyl diphosphate + 7 Isopentenyl diphosphate <=> 7 Diphosphate + tritrans,heptacis-Undecaprenyl diphosphate (R09730, EC 2.5.1.89). Catalysed by tritrans,polycis-undecaprenyl-diphosphate synthase [geranylgeranyl-diphosphate specific]: BVU17_10985.

## Modules complete in this genome
  C10-C20 isoprenoid biosynthesis, bacteria (M00364)
  C10-C20 isoprenoid biosynthesis, archaea (M00365)
  C5 isoprenoid biosynthesis, mevalonate pathway, archaea (M00849)
